Regulon: LOC101503733 targets
Species: Cicer arietinum
Database: PlantRegMap
Method: promoter scan with the factor's binding motif, no further support

Genes with the motif in their promoter (362):
LOC101488401, LOC101488427, LOC101488539, LOC101488617, LOC101488630, LOC101488995, LOC101489041, LOC101489112, LOC101489285, LOC101489335, LOC101489340, LOC101489362, LOC101489415, LOC101489505, LOC101489551, LOC101489605, LOC101489916, LOC101490149, LOC101490187, LOC101490295, LOC101490311, LOC101490488, LOC101490530, LOC101490534, LOC101490543,
LOC101490607, LOC101490712, LOC101490739, LOC101490788, LOC101490804, LOC101490875, LOC101491048, LOC101491068, LOC101491070, LOC101491164, LOC101491230, LOC101491339, LOC101491396, LOC101491549, LOC101491564, LOC101491725, LOC101491729, LOC101491800, LOC101491898, LOC101491982, LOC101492105, LOC101492138, LOC101492229, LOC101492475, LOC101492588,
LOC101492711, LOC101492779, LOC101493093, LOC101493132, LOC101493157, LOC101493263, LOC101493332, LOC101493333, LOC101493334, LOC101493337, LOC101493511, LOC101493578, LOC101493646, LOC101493656, LOC101493675, LOC101493701, LOC101493780, LOC101493797, LOC101493920, LOC101494004, LOC101494038, LOC101494174, LOC101494237, LOC101494280, LOC101494339,
LOC101494546, LOC101494565, LOC101494623, LOC101494730, LOC101494738, LOC101494931, LOC101494969, LOC101495014, LOC101495104, LOC101495110, LOC101495111, LOC101495116, LOC101495252, LOC101495304, LOC101495379, LOC101495428, LOC101495564, LOC101495675, LOC101495724, LOC101495734, LOC101495983, LOC101496372, LOC101496935, LOC101497046, LOC101497093,
LOC101497112, LOC101497123, LOC101497316, LOC101497384, LOC101497432, LOC101497458, LOC101497540, LOC101497562, LOC101497604, LOC101497647, LOC101497762, LOC101497830, LOC101497840, LOC101497855, LOC101497872, LOC101497948, LOC101497998, LOC101498003, LOC101498005, LOC101498094, LOC101498103, LOC101498113, LOC101498342, LOC101498624, LOC101498694,
LOC101498698, LOC101498821, LOC101498949, LOC101499004, LOC101499017, LOC101499063, LOC101499104, LOC101499196, LOC101499296, LOC101499330, LOC101499414, LOC101499482, LOC101499483, LOC101499621, LOC101499869, LOC101499883, LOC101499964, LOC101499995, LOC101500204, LOC101500247, LOC101500569, LOC101500606, LOC101500672, LOC101500713, LOC101500757,
LOC101500804, LOC101500810, LOC101500826, LOC101500884, LOC101500926, LOC101500990, LOC101500999, LOC101501134, LOC101501383, LOC101501385, LOC101501391, LOC101501501, LOC101501530, LOC101501606, LOC101501633, LOC101501722, LOC101501734, LOC101501844, LOC101502150, LOC101502228, LOC101502313, LOC101502350, LOC101502544, LOC101502624, LOC101502888,
LOC101502927, LOC101502950, LOC101503082, LOC101503083, LOC101503109, LOC101503143, LOC101503154, LOC101503174, LOC101503212, LOC101503539, LOC101504007, LOC101504079, LOC101504177, LOC101504181, LOC101504212, LOC101504235, LOC101504331, LOC101504346, LOC101504363, LOC101504391, LOC101504508, LOC101504618, LOC101504623, LOC101504699, LOC101504918,
LOC101505386, LOC101505630, LOC101505673, LOC101505703, LOC101505715, LOC101505869, LOC101505967, LOC101506150, LOC101506193, LOC101506234, LOC101506481, LOC101506520, LOC101506591, LOC101506728, LOC101506793, LOC101506812, LOC101506917, LOC101506963, LOC101507115, LOC101507186, LOC101507197, LOC101507239, LOC101507293, LOC101507414, LOC101507472,
LOC101507508, LOC101507560, LOC101507568, LOC101507621, LOC101507637, LOC101507675, LOC101508095, LOC101508112, LOC101508215, LOC101508302, LOC101508321, LOC101508388, LOC101508481, LOC101508565, LOC101508746, LOC101508806, LOC101508901, LOC101508967, LOC101509033, LOC101509135, LOC101509200, LOC101509258, LOC101509476, LOC101509630, LOC101509643,
LOC101509670, LOC101509728, LOC101509801, LOC101509924, LOC101510021, LOC101510130, LOC101510144, LOC101510159, LOC101510230, LOC101510298, LOC101510301, LOC101510368, LOC101510450, LOC101510651, LOC101510663, LOC101510693, LOC101510743, LOC101510784, LOC101511022, LOC101511095, LOC101511141, LOC101511235, LOC101511286, LOC101511390, LOC101511419,
LOC101511561, LOC101511643, LOC101511753, LOC101512014, LOC101512181, LOC101512278, LOC101512279, LOC101512448, LOC101512524, LOC101512541, LOC101512548, LOC101512602, LOC101512741, LOC101512871, LOC101512904, LOC101513010, LOC101513038, LOC101513047, LOC101513124, LOC101513164, LOC101513187, LOC101513191, LOC101513565, LOC101513583, LOC101513987,
LOC101514229, LOC101514444, LOC101514506, LOC101514650, LOC101514701, LOC101514703, LOC101514779, LOC101515022, LOC101515071, LOC101515089, LOC101515133, LOC101515146, LOC101515168, LOC101515225, LOC101515434, LOC101515615, LOC101515678, LOC101515752, LOC101515784, LOC105851089, LOC105851131, LOC105851154, LOC105851156, LOC105851160, LOC105851162,
LOC105851188, LOC105851396, LOC105851456, LOC105851533, LOC105851635, LOC105851740, LOC105851770, LOC105851880, LOC105851917, LOC105852004, LOC105852076, LOC105852123, LOC105852125, LOC105852131, LOC105852150, LOC105852177, LOC105852342, LOC105852389, LOC105852502, LOC105852565, LOC105852568, LOC105852569, LOC105852669, LOC105852682, LOC105852728,
LOC105852738, LOC105852797, LOC105852818, LOC105852851, LOC105852881, LOC105852950, LOC105852964, LOC105852976, LOC105852978, psbM, TRNAG-GCC, TRNAI-UAU
